Heme biosynthesis in Thalassotalea crassostreae LPB0090

Genome GCF_001831495.1 (Gammaproteobacteria); 13 of 14 orthologous groups present.

- GlnS, Glutamyl-tRNA synthetase (COG0008; EC 6.1.1.17): LT090_RS01165 (WP_068547790.1, 301 aa), LT090_RS07225 (WP_068545264.1, 556 aa), LT090_RS09655 (WP_068545464.1, 470 aa)
  tRNA(Glu) + L-glutamate + ATP = L-glutamyl-tRNA(Glu) + AMP + diphosphate
- HemA, Glutamyl-tRNA reductase (COG0373; EC 1.2.1.70): LT090_RS06285 (WP_068545097.1, 423 aa)
  (S)-4-amino-5-oxopentanoate + tRNA(Glu) + NADP(+) = L-glutamyl-tRNA(Glu) + NADPH + H(+)
- HemL, Glutamate-1-semialdehyde aminotransferase (COG0001; EC 5.4.3.8): LT090_RS02240 (WP_068544985.1, 426 aa)
  (S)-4-amino-5-oxopentanoate = 5-aminolevulinate
- HemB, Delta-aminolevulinic acid dehydratase (porphobilinogen synthase) (COG0113; EC 4.2.1.24): LT090_RS00600 (WP_068546209.1, 338 aa)
  2 5-aminolevulinate = porphobilinogen + 2 H2O + H(+)
- HemC, Porphobilinogen deaminase (COG0181; EC 2.5.1.61): LT090_RS14975 (WP_068544352.1, 310 aa)
  4 porphobilinogen + H2O = hydroxymethylbilane + 4 NH4(+)
- HemD, Uroporphyrinogen-III synthase (COG1587; EC 4.2.1.75): LT090_RS14980 (WP_068544353.1, 248 aa)
  hydroxymethylbilane = uroporphyrinogen III + H2O
- HemE, Uroporphyrinogen-III decarboxylase (COG0407; EC 4.1.1.37): LT090_RS14690 (WP_068544306.1, 355 aa)
  uroporphyrinogen III + 4 H(+) = coproporphyrinogen III + 4 CO2
- HemF, Coproporphyrinogen III oxidase, oxygen-dependent (COG0408; EC 1.3.3.3): LT090_RS00115 (WP_068547017.1, 304 aa)
  coproporphyrinogen III + O2 + 2 H(+) = protoporphyrinogen IX + 2 CO2 + 2 H2O
- HemN, Coproporphyrinogen III oxidase, SAM-dependent (COG0635; EC 1.3.98.3): LT090_RS04655 (WP_068546762.1, 383 aa), LT090_RS16205 (WP_068547762.1, 455 aa)
  coproporphyrinogen III + 2 S-adenosyl-L-methionine = protoporphyrinogen IX + 2 5'-deoxyadenosine + 2 L-methionine + 2 CO2
- FldA, Protoporphyrinogen IX dehydrogenase (menaquionone) (COG0716; EC 1.3.5.3): LT090_RS06410 (WP_068545120.1, 175 aa), LT090_RS13205 (WP_068547821.1, 174 aa), LT090_RS16740 (WP_068547044.1, 147 aa)
  protoporphyrinogen IX + 3 a quinone = protoporphyrin IX + 3 a quinol
- HemJ, Protoporphyrinogen oxidase HemJ (COG1981; EC 1.3.99.-): LT090_RS02250 (WP_068544984.1, 145 aa)
- HemH, Protoheme ferro-lyase (ferrochelatase) (COG0276; EC 4.99.1.1): LT090_RS13500 (WP_068545944.1, 347 aa)
- CysG2, Siroheme synthase (precorrin-2 oxidase/ferrochelatase domain) (COG1648; EC 1.3.1.76): LT090_RS12895 (WP_068547171.1, 500 aa)
  precorrin-2 + NAD(+) = sirohydrochlorin + NADH + 2 H(+)
Not found in this genome: HemY (COG1232)
